CMP-3-deoxy-D-manno-octulosonate biosynthesis in Alistipes indistinctus YIT 12060

Class: Nucleotide-sugar biosynthesis. Proteins placed by automatic annotation (unreviewed entries).

Sub-pathway: CMP-3-deoxy-D-manno-octulosonate from 3-deoxy-D-manno-octulosonate and CTP
Step 1 of 1: 3-deoxy-manno-octulosonate cytidylyltransferase (EC 2.7.7.38). Genes: kdsB (HMPREF9450_02055, G5H8W9)
  3-deoxy-alpha-D-manno-oct-2-ulosonate + CTP = CMP-3-deoxy-beta-D-manno-octulosonate + diphosphate [RHEA:23448]
